C5-Branched dibasic acid metabolism - Georgenia yuyongxinii
KEGG pathway gyu00660
Organism: Georgenia yuyongxinii (Prokaryotes > Bacteria > Actinomycetota > Georgenia)
Derived from the reference map by orthology, which does not show that the pathway is active here.
Class: Metabolism > Carbohydrate metabolism

Isoleucine biosynthesis, pyruvate => 2-oxobutanoate (module M00535, partly present)
1. Pyruvate => (R)-2-Methylmalate. Reaction R07399. No gene is listed for this step.
2. (R)-2-Methylmalate <=> 2-Methylmaleate. (R)-2-Methylmalate <=> 2-Methylmaleate + H2O (R03896, EC 4.2.1.35). Catalysed by 3-isopropylmalate/(R)-2-methylmalate dehydratase large subunit: leuC (FE374_12420); 3-isopropylmalate/(R)-2-methylmalate dehydratase small subunit: leuD (FE374_12415).
3. 2-Methylmaleate <=> D-erythro-3-Methylmalate. 2-Methylmaleate + H2O <=> D-erythro-3-Methylmalate (R03898, EC 4.2.1.35). Catalysed by 3-isopropylmalate/(R)-2-methylmalate dehydratase large subunit: leuC; 3-isopropylmalate/(R)-2-methylmalate dehydratase small subunit: leuD.
4. D-erythro-3-Methylmalate <=> 2-Oxobutanoate. 2-Oxobutanoate + CO2 + NADH + H+ <=> D-erythro-3-Methylmalate + NAD+ (R00994, EC 1.1.1.85). Catalysed by 3-isopropylmalate dehydrogenase: FE374_12645.

Further reactions
  Pyruvate => (S)-2-Acetolactate. (S)-2-Acetolactate + CO2 <=> 2 Pyruvate (R00226, EC 2.2.1.6). Catalysed by acetolactate synthase I/II/III large subunit: FE374_12670; acetolactate synthase I/III small subunit: ilvN (FE374_12665).
  Itaconate <=> Itaconyl-CoA. ATP + Itaconate + CoA <=> ADP + Orthophosphate + Itaconyl-CoA (R02404, EC 6.2.1.5). Catalysed by succinyl-CoA synthetase alpha subunit: sucD (FE374_15305); succinyl-CoA synthetase beta subunit: sucC (FE374_15310).
